Organism: Aurantiacibacter luteus. Proteins placed by automatic annotation (unreviewed entries).

Sub-pathway: L-kynurenine from L-tryptophan
Step 1 of 2: tryptophan 2,3-dioxygenase (EC 1.13.11.11). Genes: kynA (AAW00_09735, A0A0G9MV68)
  L-tryptophan + O2 = N-formyl-L-kynurenine [RHEA:24536]

Pathway: L-tryptophan degradation via kynurenine pathway (amino-acid degradation) in Aurantiacibacter luteus.
